# Amino acid metabolism > aspartate group amino acid biosynthesis > aspartate-derived amino acids

Organism: Lotus japonicus
Source: MapMan bin assignment (MapMan store resource 543)

Amino acid metabolism > aspartate group amino acid biosynthesis > aspartate-derived amino acids > aspartate kinase (2):
- lotjagi1g1v0632300
- lotjagi2g1v0104400

Amino acid metabolism > aspartate group amino acid biosynthesis > aspartate-derived amino acids > aspartate-semialdehyde dehydrogenase (1):
lotjagi4g1v0458700

Amino acid metabolism > aspartate group amino acid biosynthesis > aspartate-derived amino acids > lysine (10):
lotjagi1g1v0697700 lotjagi3g1v0390800 lotjagi1g1v0463600 lotjagi4g1v0363100 lotjagi4g1v0043900 lotjagi3g1v0431700 lotjagi6g1v0204600 lotjagi3g1v0431800 lotjagi3g1v0431900 lotjagi1g1v0690900

Amino acid metabolism > aspartate group amino acid biosynthesis > aspartate-derived amino acids > bifunctional homoserine dehydrogenase and aspartate kinase (2):
lotjagi4g1v0370400 lotjagi6g1v0041900

Amino acid metabolism > aspartate group amino acid biosynthesis > aspartate-derived amino acids > homoserine kinase (1):
lotjagi1g1v0000900

Amino acid metabolism > aspartate group amino acid biosynthesis > aspartate-derived amino acids > methionine (17):
- lotjagi5g1v0310600
- lotjagi1g1v0646100
- lotjagi2g1v0277100
- lotjagi2g1v0260800
- lotjagi3g1v0091100_lc
- lotjagi1g1v0505500
- lotjagi3g1v0153500_lc
- lotjagi5g1v0311700
- lotjagi5g1v0326400
- lotjagi1g1v0560700
- lotjagi6g1v0193300
- lotjagi3g1v0046900
- lotjagi2g1v0261000
- lotjagi1g1v0716600
- lotjagi2g1v0053000
- lotjagi5g1v0310400
- lotjagi2g1v0109800

Amino acid metabolism > aspartate group amino acid biosynthesis > aspartate-derived amino acids > threonine (2):
lotjagi3g1v0029100 lotjagi4g1v0328200

Amino acid metabolism > aspartate group amino acid biosynthesis > aspartate-derived amino acids > isoleucine (12):
- lotjagi1g1v0364500
- lotjagi5g1v0200300
- lotjagi1g1v0338500
- lotjagi6g1v0160200
- lotjagi1g1v0364300
- lotjagi6g1v0297500
- lotjagi3g1v0247900
- lotjagi4g1v0387300
- lotjagi2g1v0412400
- lotjagi6g1v0333700
- lotjagi4g1v0044400
- lotjagi1g1v0029100

Identifier: 4.2.2
Parent bin: Amino acid metabolism > aspartate group amino acid biosynthesis
Child terms with annotated genes: Amino acid metabolism > aspartate group amino acid biosynthesis > aspartate-derived amino acids > aspartate kinase (2); Amino acid metabolism > aspartate group amino acid biosynthesis > aspartate-derived amino acids > aspartate-semialdehyde dehydrogenase (1); Amino acid metabolism > aspartate group amino acid biosynthesis > aspartate-derived amino acids > lysine (10); Amino acid metabolism > aspartate group amino acid biosynthesis > aspartate-derived amino acids > bifunctional homoserine dehydrogenase and aspartate kinase (2); Amino acid metabolism > aspartate group amino acid biosynthesis > aspartate-derived amino acids > homoserine kinase (1); Amino acid metabolism > aspartate group amino acid biosynthesis > aspartate-derived amino acids > methionine (17); Amino acid metabolism > aspartate group amino acid biosynthesis > aspartate-derived amino acids > threonine (2); Amino acid metabolism > aspartate group amino acid biosynthesis > aspartate-derived amino acids > isoleucine (12)
